MapMan bin: Lipid metabolism > glycerolipid biosynthesis > phosphatidylethanolamine > mitochondrial phosphatidylserine decarboxylation pathway > phosphatidylserine-transfer-dependent route > UPS2-Mdm35 phospholipid transfer complex > component Mdm35
Species: Asparagus officinalis
Database: MapMan bin assignment (PLAZA 5.0)
Identifier: 5.2.4.3.1.1.2
Parent bin: Lipid metabolism > glycerolipid biosynthesis > phosphatidylethanolamine > mitochondrial phosphatidylserine decarboxylation pathway > phosphatidylserine-transfer-dependent route > UPS2-Mdm35 phospholipid transfer complex

Genes assigned to this bin (1):
- evm.TU.AsparagusV1_08.540.V1.1
